L-lysine biosynthesis via DAP pathway in Flavobacterium swingsii

Class: Amino-acid biosynthesis. Proteins placed by automatic annotation (unreviewed entries).

Sub-pathway: (S)-tetrahydrodipicolinate from L-aspartate
Step 1 of 4: aspartate kinase (EC 2.7.2.4). Genes: SAMN05660845_1405 (A0A1I0XPP7)
  L-aspartate + ATP = 4-phospho-L-aspartate + ADP [RHEA:23776]
Step 1 of 4: aspartate kinase (EC 2.7.2.4); homoserine dehydrogenase (EC 1.1.1.3). Genes: SAMN05660845_1462 (A0A1I0XUP2)
  L-aspartate + ATP = 4-phospho-L-aspartate + ADP [RHEA:23776]
  L-homoserine + NADP(+) = L-aspartate 4-semialdehyde + NADPH + H(+) [RHEA:15761]
  L-homoserine + NAD(+) = L-aspartate 4-semialdehyde + NADH + H(+) [RHEA:15757]
Step 2 of 4: aspartate-semialdehyde dehydrogenase (EC 1.2.1.11). Genes: asd (SAMN05660845_1052, A0A1I0WX26)
  L-aspartate 4-semialdehyde + phosphate + NADP(+) = 4-phospho-L-aspartate + NADPH + H(+) [RHEA:24284]
Step 3 of 4: 4-hydroxy-tetrahydrodipicolinate synthase (EC 4.3.3.7). Genes: dapA (SAMN05660845_0835, A0A1I0WKS6)
  L-aspartate 4-semialdehyde + pyruvate = (2S,4S)-4-hydroxy-2,3,4,5-tetrahydrodipicolinate + H2O + H(+) [RHEA:34171]
Step 4 of 4: 4-hydroxy-tetrahydrodipicolinate reductase (EC 1.17.1.8). Genes: dapB (SAMN05660845_2186, A0A1I0ZFT4)
  (S)-2,3,4,5-tetrahydrodipicolinate + NADP(+) + H2O = (2S,4S)-4-hydroxy-2,3,4,5-tetrahydrodipicolinate + NADPH + H(+) [RHEA:35331]
  (S)-2,3,4,5-tetrahydrodipicolinate + NAD(+) + H2O = (2S,4S)-4-hydroxy-2,3,4,5-tetrahydrodipicolinate + NADH + H(+) [RHEA:35323]

Sub-pathway: DL-2,6-diaminopimelate from LL-2,6-diaminopimelate
Step 1 of 1: diaminopimelate epimerase (EC 5.1.1.7). Genes: dapF (SAMN05660845_2092, A0A1I0ZB64)
  (2S,6S)-2,6-diaminopimelate = meso-2,6-diaminopimelate [RHEA:15393]

Sub-pathway: L-lysine from DL-2,6-diaminopimelate
Step 1 of 1: diaminopimelate decarboxylase (EC 4.1.1.20). Genes: lysA (SAMN05660845_0085, A0A1I0V0A0)
  meso-2,6-diaminopimelate + H(+) = L-lysine + CO2 [RHEA:15101]
